Organism: Targowskia paracuniculus. Proteins placed by automatic annotation (unreviewed entries).

Sub-pathway: L-cysteine from L-serine
Step 1 of 2: serine O-acetyltransferase (EC 2.3.1.30). Genes: B0187_09185 (A0A1T0AQ87)
  L-serine + acetyl-CoA = O-acetyl-L-serine + CoA [RHEA:24560]
Step 2 of 2: cysteine synthase (EC 2.5.1.47). Genes: B0187_04320 (A0A1T0ATU8)
  O-acetyl-L-serine + hydrogen sulfide = L-cysteine + acetate [RHEA:14829]

Pathway: L-cysteine biosynthesis (amino-acid biosynthesis) in Targowskia paracuniculus.
